# Pinene, camphor and geraniol degradation - Cytobacillus kochii
KEGG pathway bko00907
Organism: Cytobacillus kochii (Prokaryotes > Bacteria > Bacilli > Cytobacillus)
Projected from a reference pathway through KEGG orthologs, so not all of it need apply to this organism.
Class: Metabolism > Metabolism of terpenoids and polyketides

## Reactions
* 3-Hydroxy-3-(4-methylpent-3-en-1-yl)glutaryl-CoA => 7-Methyl-3-oxo-6-octenoyl-CoA. 3-Hydroxy-3-(4-methylpent-3-en-1-yl)glutaryl-CoA <=> 7-Methyl-3-oxo-6-octenoyl-CoA + Acetate (R08090, EC 4.1.3.4). Catalysed by hydroxymethylglutaryl-CoA lyase: CKF48_18500.
* 7-Methyl-3-oxo-6-octenoyl-CoA => 5-Methylhex-4-enoyl-CoA. 7-Methyl-3-oxo-6-octenoyl-CoA + CoA <=> 5-Methylhex-4-enoyl-CoA + Acetyl-CoA (R08091, EC 2.3.1.16). Catalysed by acetyl-CoA acyltransferase: CKF48_14540, CKF48_20310.
* (2E)-5-Methylhexa-2,4-dienoyl-CoA => 3-Hydroxy-5-methylhex-4-enoyl-CoA. (2E)-5-Methylhexa-2,4-dienoyl-CoA + H2O <=> 3-Hydroxy-5-methylhex-4-enoyl-CoA (R08093, EC 4.2.1.17). Catalysed by enoyl-CoA hydratase: CKF48_05810.
* 5-Methyl-3-oxo-4-hexenoyl-CoA => 3-Methylcrotonyl-CoA. 5-Methyl-3-oxo-4-hexenoyl-CoA + CoA <=> 3-Methylcrotonyl-CoA + Acetyl-CoA (R08095, EC 2.3.1.16). Catalysed by acetyl-CoA acyltransferase: CKF48_14540, CKF48_20310.
* cis-2-Methyl-5-isopropylhexa-2,5-dienoyl-CoA => 3-Hydroxy-2,6-dimethyl-5-methylene-heptanoyl-CoA. cis-2-Methyl-5-isopropylhexa-2,5-dienoyl-CoA + H2O <=> 3-Hydroxy-2,6-dimethyl-5-methylene-heptanoyl-CoA (R06411, EC 4.2.1.17). Catalysed by enoyl-CoA hydratase: CKF48_05810.
* trans-2-Methyl-5-isopropylhexa-2,5-dienoyl-CoA => 3-Hydroxy-2,6-dimethyl-5-methylene-heptanoyl-CoA. trans-2-Methyl-5-isopropylhexa-2,5-dienoyl-CoA + H2O <=> 3-Hydroxy-2,6-dimethyl-5-methylene-heptanoyl-CoA (R06412, EC 4.2.1.17). Catalysed by enoyl-CoA hydratase: CKF48_05810.
